Sat1
Organism: Mus musculus (translated from human by orthology)
Evidence: text mining, prediction, high-throughput screens or automatic expansion of pathway diagrams; not curated as such by hand
Identifier: P48026
Protein name: Diamine acetyltransferase 1

Text-mined or predicted regulation:
Nfe2l2 (Nuclear factor erythroid 2-related factor 2) induces transcription of Sat1 [ExTRI, GEREDB; PMID 10419538, 11256947, 12020345, 12804587, 16647090, 23943804, 9852135]
Ar (Androgen receptor) induces transcription of Sat1 [ExTRI, GEREDB, HTRIdb, RegNetwork, TRED, DoRothEA confidence D; PMID 20460526, 20610535]
Foxo3 (Forkhead box protein O3) induces transcription of Sat1 [TFactS, DoRothEA confidence D; PMID 12351634]
Hif1a (Hypoxia-inducible factor 1-alpha) induces transcription of Sat1 [ExTRI; PMID 17875644]
Transcription factors without a cited paper, each regulates transcription of Sat1: Cebpa, Ets1, Foxa1, Gata2, Gata3, Hnf4a, Stat1, Tfap2c [PAZAR, DoRothEA confidence D]; Ctcf [ENCODE-distal, HOCOMOCO, JASPAR, PAZAR, DoRothEA confidence C]; E2f6, Ep300, Hey1, Spi1, Tbp [ENCODE-distal]; Fos [ARACNe-GTEx, PAZAR, DoRothEA confidence D]; Klf3, Nfya, Nfyb, Zfp384 [ReMap, DoRothEA confidence D]
Phosphorylation at Ser149 by Csnk1a1 [KEA; PMID 17570479]